Phosphatidylcholine biosynthesis in Aspergillus mulundensis

Class: Phospholipid metabolism. Proteins placed by automatic annotation (unreviewed entries).

Member: phosphatidylethanolamine N-methyltransferase (EC 2.1.1.17). Genes: DSM5745_05479 (A0A3D8RX40)
  a 1,2-diacyl-sn-glycero-3-phosphoethanolamine + S-adenosyl-L-methionine = a 1,2-diacyl-sn-glycero-3-phospho-N-methylethanolamine + S-adenosyl-L-homocysteine + H(+) [RHEA:11164]
Member: phosphatidyl-N-methylethanolamine N-methyltransferase (EC 2.1.1.71). Genes: DSM5745_06223 (A0A3D8RR08)
  a 1,2-diacyl-sn-glycero-3-phospho-N-methylethanolamine + S-adenosyl-L-methionine = a 1,2-diacyl-sn-glycero-3-phospho-N,N-dimethylethanolamine + S-adenosyl-L-homocysteine + H(+) [RHEA:32735]
  a 1,2-diacyl-sn-glycero-3-phospho-N,N-dimethylethanolamine + S-adenosyl-L-methionine = a 1,2-diacyl-sn-glycero-3-phosphocholine + S-adenosyl-L-homocysteine + H(+) [RHEA:32739]
